MapMan bin: Cell wall organisation > cell wall proteins > hydroxyproline-rich glycoprotein activities > extensin activities
Species: Zea mays
Database: MapMan bin assignment (PLAZA 5.0)
Identifier: 21.4.1.3
Parent bin: Cell wall organisation > cell wall proteins > hydroxyproline-rich glycoprotein activities
Child terms with annotated genes: Cell wall organisation > cell wall proteins > hydroxyproline-rich glycoprotein activities > extensin activities > LRR-domain extensin (12); Cell wall organisation > cell wall proteins > hydroxyproline-rich glycoprotein activities > extensin activities > extensin glycosylation (5)

Cell wall organisation > cell wall proteins > hydroxyproline-rich glycoprotein activities > extensin activities > LRR-domain extensin (12):
- LOC100284038 (receptor-like protein kinase)
- LOC100285871 (systemin receptor SR160)
- LOC103642350 (leucine-rich repeat extensin-like protein 3)
- LOC100192830 (leucine-rich repeat (LRR) family protein)
- LOC103626598 (leucine-rich repeat extensin-like protein 7)
- LOC100383340 (leucine-rich repeat extensin-like protein 4)
- LOC100191200 (uncharacterized LOC100191200)
- LOC103652730 (pollen-specific leucine-rich repeat extensin-like protein 4)
- LOC109941623 (leucine-rich repeat extensin-like protein 3)
- Zm00001eb272780
- LOC103648188 (pollen-specific leucine-rich repeat extensin-like protein 3)
- LOC109944794 (leucine-rich repeat extensin-like protein 3)

Cell wall organisation > cell wall proteins > hydroxyproline-rich glycoprotein activities > extensin activities > extensin glycosylation (5):
- LOC100275624 (Arabinosyltransferase XEG113)
- LOC100272274 (Arabinosyltransferase RRA3)
- LOC100191799 (Arabinosyltransferase RRA3)
- LOC100384210 (uncharacterized LOC100384210)
- LOC100276419 (uncharacterized LOC100276419)
